COL6A6
Organism: Homo sapiens
Evidence: text mining, prediction, high-throughput screens or automatic expansion of pathway diagrams; not curated as such by hand
Identifier: A6NMZ7
Protein name: Collagen alpha-6(VI) chain

Text-mined or predicted regulation:
- Transcription factors without a cited paper, each regulates transcription of COL6A6: CTCF, E2F1, FOS, MITF, STAT1, TAL1 [PAZAR, DoRothEA confidence D]